Organism: Labrus bergylta. Proteins placed by automatic annotation (unreviewed entries).

Sub-pathway: (R)-noradrenaline from dopamine
Step 1 of 1: dopamine beta-monooxygenase (EC 1.14.17.1). Genes: ENSLBEG00000004397.1 (A0A3Q3EEG2)
  dopamine + 2 L-ascorbate + O2 = (R)-noradrenaline + 2 monodehydro-L-ascorbate radical + H2O [RHEA:19117]

Pathway: (R)-noradrenaline biosynthesis (catecholamine biosynthesis) in Labrus bergylta.
